Target: Tia1
Organism: Mus musculus (translated from human by orthology)
Evidence: text mining, prediction, high-throughput screens or automatic expansion of pathway diagrams; not curated as such by hand
Identifier: P52912
Protein name: Cytotoxic granule associated RNA binding protein TIA1

Text-mined or predicted regulation:
- Transcription factors without a cited paper, each regulates transcription of Tia1: Bdp1, Ep300, Gtf2b, Hsf1, Nrf1, Polr3a, Tbp [ENCODE-proximal]; Cebpa, Ets1, Fos, Hnf4a, Stat1, Tfap2c [PAZAR, DoRothEA confidence D]; Foxa1 [HOCOMOCO, PAZAR, DoRothEA confidence C]; Foxk1, Irf2 [ReMap, DoRothEA confidence D]; Mafk [ENCODE-distal]